Glial cell differentiation
Danio rerio pathway, WikiPathways WP2276
This pathway was inferred from Homo sapiens pathway WP2276.gpml (WP2276_r141767) with a 100.0% conversion rate.
Classified as: neural cell; stem cell; neuronal stem cell; signaling pathway pertinent to development; glial cell; oligodendrocyte precursor cell; signaling pathway

Glial cells, consisting of microglia, astrocytes, and oligodendrocyte lineage cells as their major components, constitute a large fraction of the mammalian brain. Originally considered as purely non-functional glue for neurons, decades of research have highlighted the importance as well as further functions of glial cells. Source: 10.3389/fncel.2017.00024.

Proteins on this pathway have targeted assays available via the CPTAC Assay Portal

Steps of the pathway (the order is not curated; it follows the arrows of the diagram):
1. gap43 leads to Neural stem cell (PMID 12106454)
2. Hypoxia inhibits Glial cell differentiation (PMID 21953180)
3. Glial cell differentiation leads to Glial cell differentiation
4. MIR206 (mir206-2) inhibits TPPP (PMID 19606501)
5. TPPP leads to Glial cell differentiation (PMID 19606501)
6. Axon myelination leads to Axon myelination

Also drawn, without a connecting line: mbpb; plp1b; mag; cnp; msna

Gene products (8): plp1b, cnp, tppp, mir206-2, gap43, msna, mbpb, mag

Diagram labels: Downregulation; Myelin proteins; Oligodendrocyte progenitor; Filopodia extension
References:
- Cai J et al. (2012) Mouse intermittent hypoxia mimicking apnoea of prematurity: effects on myelinogenesis and axonal maturation. J Pathol. PMID 21953180
- Curtis R et al. (1991) Down-regulation of GAP-43 During Oligodendrocyte Development and Lack of Expression by Astrocytes In Vivo: Implications for Macroglial Differentiation. Eur J Neurosci. PMID 12106454
- Lehotzky A et al. (2010) Tubulin polymerization-promoting protein (TPPP/p25) is critical for oligodendrocyte differentiation. Glia. PMID 19606501